Organism: Mus musculus (translated from human by orthology)
Evidence: text mining, prediction, high-throughput screens or automatic expansion of pathway diagrams; not curated as such by hand

Text-mined or predicted regulation:
1. Hif1a (Hypoxia-inducible factor 1-alpha) induces transcription of [this gene product] [ExTRI; PMID 21670500, 21970364]
2. Cebpb (CCAAT/enhancer-binding protein beta) induces transcription of [this gene product] [ExTRI; PMID 10064725]
3. Cebpg (CCAAT/enhancer-binding protein gamma) induces transcription of [this gene product] [ExTRI; PMID 10064725]
4. Nfya (Nuclear transcription factor Y subunit alpha) induces transcription of [this gene product] [ExTRI; PMID 10064725]
5. Sp1 induces transcription of [this gene product] [ExTRI; PMID 23811271]
6. Transcription factors without a cited paper, each regulates transcription of [this gene product]: Atf4 [HOCOMOCO, ReMap, DoRothEA confidence C]; Ctcf, E2f1, Esr1, Ets1, Fos, Foxa1, Gata2, Gata3, Hnf4a, Mitf, Stat1, Tfap2c [PAZAR, DoRothEA confidence D]; Kmt2a, Mafb, Pdx1, Rara, Zfp217 [ReMap, DoRothEA confidence D]

Target: Vldlr
Identifier: P98156
Protein name: Very low-density lipoprotein receptor